Pathway: Ascorbate and aldarate metabolism - Dickeya dianthicola
KEGG pathway ddq00053
Organism: Dickeya dianthicola (Prokaryotes > Bacteria > Enterobacteria > Dickeya)
Derived from the reference map by orthology, which does not show that the pathway is active here.
Class: Metabolism > Carbohydrate metabolism

UDP-GlcA/GalA biosynthesis, UDP-Glc => UDP-GlcA => UDP-GalA (module M00999, complete in this genome):
1) UDP-glucose => UDP-glucuronate. UDP-glucose + H2O + 2 NAD+ <=> UDP-glucuronate + 2 NADH + 2 H+ (R00286, EC 1.1.1.22). Catalysed by UDPglucose 6-dehydrogenase: DDI_1127.
2) UDP-glucuronate <=> UDP-D-galacturonate (R01385, EC 5.1.3.6). Catalysed by UDP-glucuronate 4-epimerase: DDI_1126.

Further reactions:
* Ascorbate => L-Ascorbate 6-phosphate. Protein N(pi)-phospho-L-histidine + Ascorbate <=> Protein histidine + L-Ascorbate 6-phosphate (R07671, EC 2.7.1.194). Catalysed by ascorbate PTS system EIIC component: DDI_2010.
* L-Ribulose 5-phosphate <=> D-Xylulose 5-phosphate (R05850, EC 5.1.3.4). Catalysed by L-ribulose-5-phosphate 4-epimerase: DDI_2368.
* L-Galactose => L-Galactono-1,4-lactone. L-Galactose + NAD+ <=> L-Galactono-1,4-lactone + NADH + H+ (R07675, EC 1.1.1.122). Catalysed by D-threo-aldose 1-dehydrogenase: DDI_0877.
* D-Glucarate <=> 5-Dehydro-4-deoxy-D-glucarate. D-Glucarate <=> 5-Dehydro-4-deoxy-D-glucarate + H2O (R02752, EC 4.2.1.40). Catalysed by glucarate dehydratase: DDI_3297.
* 5-Dehydro-4-deoxy-D-glucarate <=> 2-Hydroxy-3-oxopropanoate + Pyruvate. 5-Dehydro-4-deoxy-D-glucarate <=> Pyruvate + 2-Hydroxy-3-oxopropanoate (R02754, EC 4.1.2.20). Catalysed by 2-dehydro-3-deoxyglucarate aldolase: DDI_3296.
* 2-Hydroxy-3-oxopropanoate + Pyruvate <=> 2-Dehydro-3-deoxy-D-glucarate (R03277, EC 4.1.2.20). Catalysed by 2-dehydro-3-deoxyglucarate aldolase: DDI_3296.
* D-Glucarate <=> 2-Dehydro-3-deoxy-D-glucarate. D-Glucarate <=> 2-Dehydro-3-deoxy-D-glucarate + H2O (R08056, EC 4.2.1.40). Catalysed by glucarate dehydratase: DDI_3297.
* D-Galactarate <=> 5-Dehydro-4-deoxy-D-glucarate. D-Galactarate <=> 5-Dehydro-4-deoxy-D-glucarate + H2O (R05608, EC 4.2.1.42). Catalysed by galactarate dehydratase: DDI_3301; L-talarate/galactarate dehydratase: DDI_0313.

Modules complete in this genome:
* UDP-GlcA/GalA biosynthesis, UDP-Glc => UDP-GlcA => UDP-GalA (M00999)
